Molybdopterin biosynthesis in Paenibacillus agaridevorans

Class: Cofactor biosynthesis. Proteins placed by automatic annotation (unreviewed entries).

Member: molybdopterin molybdotransferase (EC 2.10.1.1). Genes: PAT3040_01185 (A0A2R5EKP1), PAT3040_02375 (A0A2R5EWQ0)
  adenylyl-molybdopterin + molybdate = Mo-molybdopterin + AMP + H(+) [RHEA:35047]
Member: cyclic pyranopterin monophosphate synthase (EC 4.6.1.17). Genes: moaC (PAT3040_02677, A0A2R5EN64)
  (8S)-3',8-cyclo-7,8-dihydroguanosine 5'-triphosphate = cyclic pyranopterin phosphate + diphosphate [RHEA:49580]
Other members. Genes: PAT3040_02376 (A0A2R5ENY5)
